N(7)-methylguanine-tRNA biosynthesis in Propionibacterium acidifaciens F0233

Class: tRNA modification. Proteins placed by automatic annotation (unreviewed entries).

Member: tRNA (guanine(46)-N(7))-methyltransferase (EC 2.1.1.33). Genes: trmB (HMPREF0682_0569, U2Q3C3)
  guanosine(46) in tRNA + S-adenosyl-L-methionine = N(7)-methylguanosine(46) in tRNA + S-adenosyl-L-homocysteine [RHEA:42708]
